# Citrate cycle (TCA cycle) - Paraburkholderia atlantica CCGE1002
KEGG pathway bge00020
Organism: Paraburkholderia atlantica CCGE1002 (Prokaryotes > Bacteria > Betaproteobacteria > Paraburkholderia)
Projected from a reference pathway through KEGG orthologs, so not all of it need apply to this organism.
Class: Metabolism > Carbohydrate metabolism

[Citrate cycle (TCA cycle, Krebs cycle) (module M00009, complete in this genome)]
Step 1: Acetyl-CoA + Oxaloacetate <=> Citrate. Citrate + CoA <=> Acetyl-CoA + H2O + Oxaloacetate (R00351, EC 2.3.3.1). Catalysed by citrate synthase: BC1002_2442, BC1002_4096, BC1002_5202.
Step 2: Citrate <=> Isocitrate. Citrate <=> cis-Aconitate + H2O (R01325, EC 4.2.1.3). Catalysed by aconitate hydratase: BC1002_5190; aconitate hydratase 2 / 2-methylisocitrate dehydratase: BC1002_6090. Then: Isocitrate <=> cis-Aconitate + H2O (R01900, EC 4.2.1.3). Catalysed by aconitate hydratase: BC1002_5190; aconitate hydratase 2 / 2-methylisocitrate dehydratase: BC1002_6090. Alternatively: Citrate <=> Isocitrate (R01324, EC 4.2.1.3). Catalysed by aconitate hydratase: BC1002_5190; aconitate hydratase 2 / 2-methylisocitrate dehydratase: BC1002_6090.
Step 3: Isocitrate => 2-Oxoglutarate. Isocitrate + NADP+ <=> Oxalosuccinate + NADPH + H+ (R01899, EC 1.1.1.42). Catalysed by isocitrate dehydrogenase: BC1002_2409, BC1002_4714, BC1002_0850. Then: Oxalosuccinate <=> 2-Oxoglutarate + CO2 (R00268, EC 1.1.1.42). Catalysed by isocitrate dehydrogenase: BC1002_2409, BC1002_4714, BC1002_0850. Alternatively: Isocitrate + NADP+ <=> 2-Oxoglutarate + CO2 + NADPH + H+ (R00267, EC 1.1.1.42). Catalysed by isocitrate dehydrogenase: BC1002_2409, BC1002_4714, BC1002_0850.
Step 4: 2-Oxoglutarate + Enzyme N6-(lipoyl)lysine => [Dihydrolipoyllysine-residue succinyltransferase] S-succinyldihydrolipoyllysine. 2-Oxoglutarate + Thiamin diphosphate <=> 3-Carboxy-1-hydroxypropyl-ThPP + CO2 (R00621, EC 1.2.4.2). Catalysed by 2-oxoglutarate dehydrogenase E1 component: BC1002_1197. Then: 3-Carboxy-1-hydroxypropyl-ThPP + Enzyme N6-(lipoyl)lysine <=> [Dihydrolipoyllysine-residue succinyltransferase] S-succinyldihydrolipoyllysine + Thiamin diphosphate (R03316, EC 1.2.4.2). Catalysed by 2-oxoglutarate dehydrogenase E1 component: BC1002_1197. Alternatively: 2-Oxoglutarate + Enzyme N6-(lipoyl)lysine <=> [Dihydrolipoyllysine-residue succinyltransferase] S-succinyldihydrolipoyllysine + CO2 (R01700, EC 1.2.4.2). Catalysed by 2-oxoglutarate dehydrogenase E1 component: BC1002_1197.
Step 5: [Dihydrolipoyllysine-residue succinyltransferase] S-succinyldihydrolipoyllysine <=> Succinyl-CoA + Enzyme N6-(dihydrolipoyl)lysine. Succinyl-CoA + Enzyme N6-(dihydrolipoyl)lysine <=> CoA + [Dihydrolipoyllysine-residue succinyltransferase] S-succinyldihydrolipoyllysine (R02570, EC 2.3.1.61). Catalysed by 2-oxoglutarate dehydrogenase E2 component (dihydrolipoamide succinyltransferase): BC1002_1198.
Step 6: Enzyme N6-(dihydrolipoyl)lysine <=> Enzyme N6-(lipoyl)lysine. Enzyme N6-(dihydrolipoyl)lysine + NAD+ <=> Enzyme N6-(lipoyl)lysine + NADH + H+ (R07618, EC 1.8.1.4). Catalysed by dihydrolipoyl dehydrogenase: BC1002_1901, BC1002_1199.
Step 7: Succinyl-CoA <=> Succinate. ATP + Succinate + CoA <=> ADP + Orthophosphate + Succinyl-CoA (R00405, EC 6.2.1.5). Catalysed by succinyl-CoA synthetase alpha subunit: BC1002_2552; succinyl-CoA synthetase beta subunit: BC1002_2553. Alternatively: Succinyl-CoA + Acetate <=> Acetyl-CoA + Succinate (R10343, EC 2.8.3.18). Catalysed by succinyl-CoA:acetate CoA-transferase: BC1002_3634.
Step 8: Succinate <=> Fumarate. Quinone + Succinate <=> Hydroquinone + Fumarate (R02164, EC 1.3.5.1). Catalysed by succinate dehydrogenase flavoprotein subunit: BC1002_5199; succinate dehydrogenase iron-sulfur subunit: BC1002_5200, BC1002_6385; succinate dehydrogenase cytochrome b subunit: BC1002_5197; succinate dehydrogenase membrane anchor subunit: BC1002_5198.
Step 9: Fumarate <=> (S)-Malate. (S)-Malate <=> Fumarate + H2O (R01082, EC 4.2.1.2). Catalysed by fumarate hydratase, class I: BC1002_1030; fumarate hydratase, class II: BC1002_2178.
Step 10: (S)-Malate <=> Oxaloacetate. (S)-Malate + NAD+ <=> Oxaloacetate + NADH + H+ (R00342, EC 1.1.1.37). Catalysed by malate dehydrogenase: BC1002_5195.

[Pyruvate oxidation, pyruvate => acetyl-CoA (module M00307, complete in this genome)]
Step 1: Pyruvate + Thiamin diphosphate => 2-(alpha-Hydroxyethyl)thiamine diphosphate. Pyruvate + Thiamin diphosphate <=> 2-(alpha-Hydroxyethyl)thiamine diphosphate + CO2 (R00014, EC 1.2.4.1). Catalysed by pyruvate dehydrogenase E1 component: BC1002_5371, BC1002_1903.
Step 2: 2-(alpha-Hydroxyethyl)thiamine diphosphate + Enzyme N6-(lipoyl)lysine <=> [Dihydrolipoyllysine-residue acetyltransferase] S-acetyldihydrolipoyllysine + Thiamin diphosphate (R03270, EC 1.2.4.1). Catalysed by pyruvate dehydrogenase E1 component: BC1002_5371, BC1002_1903.
Step 3: [Dihydrolipoyllysine-residue acetyltransferase] S-acetyldihydrolipoyllysine <=> Acetyl-CoA + Enzyme N6-(dihydrolipoyl)lysine. Acetyl-CoA + Enzyme N6-(dihydrolipoyl)lysine <=> CoA + [Dihydrolipoyllysine-residue acetyltransferase] S-acetyldihydrolipoyllysine (R02569, EC 2.3.1.12). Catalysed by pyruvate dehydrogenase E2 component (dihydrolipoyllysine-residue acetyltransferase): BC1002_6671, BC1002_1902.
* Alternative to steps 1-3: Pyruvate => Acetyl-CoA. Pyruvate + CoA + NAD+ <=> Acetyl-CoA + CO2 + NADH + H+ (R00209, EC 1.2.1.104). Catalysed by pyruvate dehydrogenase E1 component: BC1002_5371, BC1002_1903; dihydrolipoyl dehydrogenase: BC1002_1901, BC1002_1199; pyruvate dehydrogenase E2 component (dihydrolipoyllysine-residue acetyltransferase): BC1002_6671, BC1002_1902.
Step 4: Enzyme N6-(dihydrolipoyl)lysine <=> Enzyme N6-(lipoyl)lysine. Reaction R07618 (BC1002_1901, BC1002_1199), as in step 6 of module M00009.

[Further reactions]
* Oxaloacetate => Phosphoenolpyruvate. GTP + Oxaloacetate <=> GDP + Phosphoenolpyruvate + CO2 (R00431, EC 4.1.1.32). Catalysed by phosphoenolpyruvate carboxykinase (GTP): BC1002_0020.
* Oxaloacetate => Phosphoenolpyruvate. ITP + Oxaloacetate <=> IDP + Phosphoenolpyruvate + CO2 (R00726, EC 4.1.1.32). Catalysed by phosphoenolpyruvate carboxykinase (GTP): BC1002_0020.

[Modules complete in this genome]
* Citrate cycle, first carbon oxidation, oxaloacetate => 2-oxoglutarate (M00010)
* Citrate cycle, second carbon oxidation, 2-oxoglutarate => oxaloacetate (M00011)
* Gluconeogenesis, oxaloacetate => fructose-6P (M00003)
* Citrate cycle (TCA cycle, Krebs cycle) (M00009)
* Pyruvate oxidation, pyruvate => acetyl-CoA (M00307)
* Methylcitrate cycle (M00982)
